A KEGG organism pathway
Organism: Arcanobacterium haemolyticum (Prokaryotes > Bacteria > Actinomycetota > Arcanobacterium)
Genes are placed on KEGG's reference pathway by orthology. The organism may not use every step.

Genes
  Arch_0359: Glycosyl transferase, family 4, conserved region [K02851; EC 2.7.8.33, 2.7.8.35]
  Arch_0476: serine O-acetyltransferase [K00640; EC 2.3.1.30]

This pathway is Exopolysaccharide biosynthesis - Arcanobacterium haemolyticum.
KEGG pathway ahe00543
Class: Metabolism > Glycan biosynthesis and metabolism
